Oxidative phosphorylation in Histidinibacterium lentulum

Class: Energy metabolism. Proteins placed by automatic annotation (unreviewed entries).

Member: cytochrome-c oxidase (EC 7.1.1.9). Genes: ccoN (EAT49_18365, A0A3N2QRC9), ctaD (EAT49_17170, A0A3N2QSM6), ctaD (EAT49_05620, A0A3N2R8G5)
  4 Fe(II)-[cytochrome c] + O2 + 8 H(+)(in) = 4 Fe(III)-[cytochrome c] + 2 H2O + 4 H(+)(out) [RHEA:11436]
Other members. Genes: ccoP (EAT49_18380, A0A3N2QRF8)
